Organism: Paraflavitalea soli. Proteins placed by automatic annotation (unreviewed entries).

Sub-pathway: (R)-pantoate from 3-methyl-2-oxobutanoate
Step 1 of 2: 3-methyl-2-oxobutanoate hydroxymethyltransferase (EC 2.1.2.11). Genes: panB (D3H65_12415, A0A3B7MLY4)
  (6R)-5,10-methylene-5,6,7,8-tetrahydrofolate + 3-methyl-2-oxobutanoate + H2O = 2-dehydropantoate + (6S)-5,6,7,8-tetrahydrofolate [RHEA:11824]
Step 2 of 2: 2-dehydropantoate 2-reductase (EC 1.1.1.169). Genes: D3H65_06065 (A0A3B7MST1)
  (R)-pantoate + NADP(+) = 2-dehydropantoate + NADPH + H(+) [RHEA:16233]

Sub-pathway: beta-alanine from L-aspartate
Step 1 of 1: aspartate 1-decarboxylase (EC 4.1.1.11). Genes: panD (D3H65_03250, A0A3B7MJ15)
  L-aspartate + H(+) = beta-alanine + CO2 [RHEA:19497]

Sub-pathway: (R)-pantothenate from (R)-pantoate and beta-alanine
Step 1 of 1: pantoate--beta-alanine ligase (AMP-forming) (EC 6.3.2.1). Genes: panC (D3H65_03255, A0A3B7MHI1)
  (R)-pantoate + beta-alanine + ATP = (R)-pantothenate + AMP + diphosphate + H(+) [RHEA:10912]

Pathway: (R)-pantothenate biosynthesis (cofactor biosynthesis) in Paraflavitalea soli.
